One subsystem of Path2Models BMID000000140447, a genome-scale metabolic model of Photorhabdus asymbiotica subsp. asymbiotica (strain ATCC 43949 / 3105-77): 12 reactions and 15 genes.
The model assigns no subsystems; reactions are grouped by the KEGG pathway of their KEGG reaction, so a group may be only a fragment of its pathway. Arrows are two-way because the pipeline did not curate directions.

1. L-cysteine:[ThiI] sulfurtransferase, EC 2.8.1.7
   L-cysteine zwitterion + [Enzyme]-cysteine <-> L-alanine zwitterion + [Enzyme]-S-sulfanylcysteine  (intracellular)
   Genes: PAU_00158 or PAU_01362 or PAU_01911

2. R07461
   [Enzyme]-S-sulfanylcysteine + C15813 <-> C15814  (intracellular)
   Genes: PAU_03436

3. ATP:4-amino-2-methyl-5-phosphomethylpyrimidine phosphotransferase, EC 2.7.4.7
   2-Methyl-4-amino-5-hydroxymethylpyrimidine diphosphate + ADP <-> ATP + 4-amino-2-methyl-5-phosphonatomethylpyrimidine(2-)  (intracellular)
   Genes: PAU_01757 or MetaCyc_GJQ0_1825_MONOMER

4. ATP:4-amino-5-hydroxymethyl-2-methylpyrimidine 5-phosphotransferase, EC 2.7.1.49
   H(+) + ADP + 4-amino-2-methyl-5-phosphonatomethylpyrimidine(2-) <-> ATP + 4-amino-5-hydroxymethyl-2-methylpyrimidine  (intracellular)
   Genes: PAU_01757

5. R03472
   4-amino-5-hydroxymethyl-2-methylpyrimidine <-> 5-amino-1-(5-phosphonato-D-ribosyl)imidazol-3-ium  (intracellular)
   Genes: PAU_00394

6. 2-methyl-4-amino-5-hydroxymethylpyrimidine-diphosphate:4-methyl-5-(2-phosphoethyl)-thiazole 2-methyl-4-aminopyridine-5-methenyltransferase, EC 2.5.1.3
   H(+) + 2-Methyl-4-amino-5-hydroxymethylpyrimidine diphosphate + 4-methyl-5-(2-phosphonatooxyethyl)thiazole(2-) <-> diphosphate(3-) + thiamine(1+) monophosphate(2-)  (intracellular)
   Genes: PAU_00393 or MetaCyc_GJQ0_403_MONOMER

7. ATP:[ThiS] adenylyltransferase, EC 2.7.7.73
   diphosphate(3-) + C15813 <-> C15810 + ATP  (intracellular)
   Genes: PAU_00392

8. ATP:thiamin-phosphate phosphotransferase, EC 2.7.4.16
   ATP + thiamine(1+) monophosphate(2-) <-> ADP + Thiamine diphosphate  (intracellular)
   Genes: PAU_03481 or MetaCyc_GJQ0_3599_MONOMER

9. Thiamin diphosphate phosphohydrolase, EC 3.6.1.15
   H2O + Thiamine diphosphate <-> H(+) + thiamine(1+) monophosphate(2-) + phosphate  (intracellular)
   Genes: PAU_03481

10. ATP:thiamine phosphotransferase, EC 2.7.1.89
   H(+) + thiamine(1+) monophosphate(2-) + ADP <-> ATP + Thiamine  (intracellular)
   Genes: PAU_01714

11. thiamin monophosphate phosphohydrolase, EC 3.1.3.-
   H2O + thiamine(1+) monophosphate(2-) <-> phosphate + Thiamine  (intracellular)
   Genes: PAU_01714

12. 1-Deoxy-D-xylulose-5-phosphate pyruvate-lyase (carboxylating), EC 2.2.1.7
   H(+) + pyruvate + D-glyceraldehyde 3-phosphate <-> CO(2) + 1-deoxy-D-xylulose 5-phosphate(2-)  (intracellular)
   Genes: PAU_03439 or MetaCyc_GJQ0_3557_MONOMER

Subsystem: Thiamine metabolism